AGORA2 Lactobacillus crispatus FB077 07: genome-scale metabolic model of Lactobacillus crispatus FB077 07 (version 2.01)
AGORA2 reconstructs the metabolism of human-associated microbes: drafts from KBase/ModelSEED refined with the DEMETER pipeline (Heinken et al. 2023, PMID 36658342).

The model has 1133 reactions, 1184 metabolites and 804 genes. Metabolites by compartment: cytoplasm 1060, extracellular 124.
Reactions are grouped by the subsystem they have in other AGORA2 strains.

Subsystems (reactions, genes):
- Exchange/demand reaction: 137, 126
- Transport, extracellular: 126, 127
- Glycerophospholipid metabolism: 120, 49
- Fatty acid synthesis: 91, 3
- Cell wall biosynthesis: 68, 33
- Nucleotide interconversion: 57, 51
- Glycolysis/gluconeogenesis: 30, 47
- Xenobiotics metabolism: 24, 20
- Folate metabolism: 18, 17
- Fructose and mannose metabolism: 18, 24
- Peptide metabolism: 18, 2
- Flavonoid, isoflavonoid, and polyphenol metabolism: 17, 20
- Pentose phosphate pathway: 17, 29
- Aminosugar metabolism: 16, 23
- Starch and sucrose metabolism: 16, 14
- Pyruvate metabolism: 15, 25
- Ubiquinone and other terpenoid-quinone biosynthesis: 15, 4
- Vitamin B2 metabolism: 13, 19
- Methionine and cysteine metabolism: 12, 21
- Arginine and proline metabolism: 11, 14
- Pentose and glucuronate interconversions: 11, 17
- Miscellaneous: 11, 16
- Respiration: 11, 15
- Fatty acid oxidation: 10, 7
- Glycine, serine, alanine, and threonine metabolism: 10, 11
- Vitamin B12 metabolism: 9, 3
- NAD metabolism: 9, 9
- Propanoate metabolism: 8, 19
- CoA synthesis: 8, 8
- Alanine and aspartate metabolism: 8, 9
- Pyrimidine synthesis: 8, 16
- Terpenoid backbone biosynthesis: 8, 5
- Glyoxylate and dicarboxylate metabolism: 8, 10
- Galactose metabolism: 8, 17
- Thiamine metabolism: 8, 13
- Lysine metabolism: 7, 10
- Vitamin B6 metabolism: 7, 9
- Bile acid metabolism: 7, 3
- Tryptophan metabolism: 6, 6
- Beta-alanine metabolism: 6, 10
- Citric acid cycle: 6, 10
- Tyrosine metabolism: 5, 11
- Purine catabolism: 5, 10
- Pyrimidine catabolism: 5, 5
- Cholesterol metabolism: 5, 3
- Squalene and cholesterol synthesis: 5, 11
- Valine, leucine, and isoleucine metabolism: 5, 2
- Nucleotide salvage pathway: 4, 8
- Biotin metabolism: 4, 4
- Drug metabolism: 4, 2
- Urea cycle: 4, 8
- O-glycan degradation: 4, 1
- Vitamin A metabolism: 4, 6
- Sulfur metabolism: 4, 8
- Purine synthesis: 3, 3
- N-glycan degradation: 3, 5
- Sphingolipid metabolism: 3, 6
- Nucleotide sugar metabolism: 3, 6
- Plant polysaccharide degradation: 3, 4
- Glutamate metabolism: 3, 4
- Histidine metabolism: 3, 4
- Phenylalanine metabolism: 3, 4
- Others: 3, 7
- Benzoate degradation: 2, 4
- Glutathione metabolism: 2, 3
- Ascorbate and aldarate metabolism: 2, 2
- Atrazine degradation: 2, 4
- Methane metabolism: 2, 1
- Geraniol degradation: 2, 4
- Bile acid synthesis: 2, 4
- Histone phosphorylation: 2, 6
- Limonene and pinene degradation: 2, 2
- Unassigned: 2, 6
- Aminobenzoate degradation: 1, 3
- Heparan sulfate degradation: 1, 2
- tRNA Charging: 1, 1
- Glycosphingolipid metabolism: 1, 4
- Biosynthesis of siderophore group nonribosomal peptides: 1, 1
- Lipopolysaccharide biosynthesis: 1, 2
- C5-branched dibasic acid metabolism: 1, 2
- Primary amine metabolism: 1, 1
- Cyanoamino acid metabolism: 1, 2
- Oxidative phosphorylation: 1, 2
- Selenoamino acid metabolism: 1, 1
- Butanoate metabolism: 1, 1
- ROS detoxification: 1, 1
- CoA catabolism: 1, 2
- Reactions with no subsystem: 1, 0